One subsystem of EMBL GEMs Tersicoccus phoenicis DSM 30849, a genome-scale metabolic model of Tersicoccus phoenicis DSM 30849: 11 reactions and 13 genes.
The model file names no subsystems; reactions are grouped by the subsystem or pathway that their identifiers have in BiGG, VMH, KEGG or MetaCyc, so a group may be only a fragment of its pathway.

1. Acetate kinase, EC 2.7.2.15
   Acetate + ATP <-> Acetyl phosphate + ADP  (cytosol)
   Genes: WP_076704913.1

2. Phosphotransacetylase, EC 2.3.1.8
   Acetyl-CoA + Phosphate <-> Acetyl phosphate + CoA  (cytosol)
   Genes: WP_076704912.1

3. Acetyl-CoA synthetase, EC 6.2.1.1
   Acetate + ATP + CoA -> Acetyl-CoA + AMP + Diphosphate  (cytosol)
   Genes: WP_076701580.1

4. Aldose reductase (acetol)
   Acetol + H+ + NADPH -> (S)-Propane-1,2-diol + NADP+  (cytosol)

5. (S)-Malate:(acceptor) oxidoreductase, EC 1.1.5.4
   FAD + L-Malate -> FADH2 + Oxaloacetate  (cytosol)
   Genes: WP_076701139.1

6. D-Lactaldehyde NAD+ oxidoreductase (glutathione-formylating)
   Reduced glutathione + D-Lactaldehyde + NAD+ <-> H+ + (R)-S-Lactoylglutathione + NADH  (cytosol)
   Genes: WP_076703565.1 or WP_083956073.1

7. Pyruvate flavodoxin oxidoreductase, EC 1.2.7.-, 1.2.7.1
   CoA + H+ + Pyruvate + Flavodoxin (oxidized) - obsolete -> Acetyl-CoA + CO2 + Flavodoxin (reduced) - obsolete  (cytosol)
   Genes: WP_076702763.1 and WP_076705052.1

8. Pyruvate Oxidase (2)
   H+ + H2O + 1.5 O2 + Phosphate + Pyruvate -> Acetyl phosphate + CO2 + 2 Hydrogen peroxide  (cytosol)
   Genes: WP_076705122.1

9. Pyruvate decarboxylase, EC 4.1.1.1
   H+ + Pyruvate -> Acetaldehyde + CO2  (cytosol)
   Genes: WP_076702090.1

10. Alcohol dehydrogenase  reverse rxn  acetaldehyde   ethanol, EC 1.1.1.71
   Acetaldehyde + H+ + NADH -> Ethanol + NAD+  (cytosol)
   Genes: WP_076700612.1 or WP_083956259.1

11. Alcohol dehydrogenase (ethanol), EC 1.1.1.71
   Ethanol + NAD+ <-> Acetaldehyde + H+ + NADH  (cytosol)
   Genes: WP_076700612.1 or WP_076701345.1 or WP_083956073.1 or WP_083956259.1

Genes: WP_076704913.1, WP_076701580.1, WP_076700612.1, WP_083956259.1, WP_076701345.1, WP_083956073.1, WP_076701139.1, WP_076703565.1, WP_076702763.1, WP_076705052.1, WP_076705122.1, WP_076704912.1, WP_076702090.1

Subsystem: Pyruvate metabolism